# beta-Alanine metabolism - Kosakonia oryzendophytica
KEGG pathway koo00410
Organism: Kosakonia oryzendophytica (Prokaryotes > Bacteria > Enterobacteria > Kosakonia)
Genes are placed on KEGG's reference pathway by orthology. The organism may not use every step.
Only part of this genome's gene assignments is listed here.
Class: Metabolism > Metabolism of other amino acids

Reactions:
Propenoyl-CoA <=> 3-Hydroxypropionyl-CoA. 3-Hydroxypropionyl-CoA <=> Propenoyl-CoA + H2O (R03045, EC 4.2.1.17). Catalysed by 3-hydroxyacyl-CoA dehydrogenase / enoyl-CoA hydratase / 3-hydroxybutyryl-CoA epimerase: fadJ (O9K67_07500); 3-hydroxyacyl-CoA dehydrogenase / enoyl-CoA hydratase / 3-hydroxybutyryl-CoA epimerase / enoyl-CoA isomerase: fadB (O9K67_23445).
beta-Alanine <=> 3-Oxopropanoate. beta-Alanine + 2-Oxoglutarate <=> 3-Oxopropanoate + L-Glutamate (R00908, EC 2.6.1.19). Catalysed by 4-aminobutyrate aminotransferase: O9K67_01730.
beta-Alanine => Pantothenate. ATP + (R)-Pantoate + beta-Alanine <=> AMP + Diphosphate + Pantothenate (R02473, EC 6.3.2.1). Catalysed by pantoate--beta-alanine ligase: panC (O9K67_20465).
L-Aspartate => beta-Alanine. L-Aspartate <=> beta-Alanine + CO2 (R00489, EC 4.1.1.11). Catalysed by aspartate 1-decarboxylase: panD (O9K67_20470).
5,6-Dihydrouracil <=> Uracil. 5,6-Dihydrouracil + NAD+ <=> Uracil + NADH + H+ (R00977, EC 1.3.1.1). Catalysed by dihydropyrimidine dehydrogenase (NAD+) subunit PreA: preA (O9K67_18345).
5,6-Dihydrouracil <=> 3-Ureidopropionate. 5,6-Dihydrouracil + H2O <=> 3-Ureidopropionate (R02269, EC 3.5.2.2). Catalysed by dihydropyrimidinase: hydA (O9K67_18350).
4-Aminobutyraldehyde => 4-Aminobutanoate. 4-Aminobutyraldehyde + NAD+ + H2O <=> 4-Aminobutanoate + NADH + H+ (R02549, EC 1.2.1.19). Catalysed by aminobutyraldehyde dehydrogenase: patD (O9K67_12180).

Modules complete in this genome:
Pyrimidine degradation, uracil => beta-alanine, thymine => 3-aminoisobutanoate (M00046)
